EMBL GEMs Nitratireductor aquibiodomus NL21 JCM 21793: Methionine Metabolism
Organism: Nitratireductor aquibiodomus NL21 JCM 21793
16 reactions and 11 genes.
The model file names no subsystems; reactions are grouped by the subsystem or pathway that their identifiers have in BiGG, VMH, KEGG or MetaCyc, so a group may be only a fragment of its pathway.

reaction | equation | compartment | EC | gene rule | PMID
Homoserine O trans acetylase | Acetyl-CoA + L-Homoserine <=> CoA + O Acetyl L homoserine | cytosol | 2.3.1.31 | WP_025029198.1 | -
O acetylhomoserine  thiol  lyase | Hydrogen sulfide + O Acetyl L homoserine => Acetate + H+ + L-Homocysteine | cytosol | 2.5.1.49 | - | -
Adenosylhomocysteinase | S-Adenosyl-L-homocysteine + H2O <=> Adenosine + L-Homocysteine | cytosol | 3.3.1.1 | WP_007009098.1 | -
Methionine synthase | 5-Methyltetrahydrofolate + L-Homocysteine => H+ + L-Methionine + 5,6,7,8-Tetrahydrofolate | cytosol | 2.1.1.13 | WP_025031231.1 | -
Methionine adenosyltransferase | ATP + H2O + L-Methionine => S-Adenosyl-L-methionine + Phosphate + Diphosphate | cytosol | 2.5.1.6 | WP_007010176.1 | -
Cytosine 5 methyltransferase | S-Adenosyl-L-methionine + Cytosine <=> S-Adenosyl-L-homocysteine + H+ + 5-Methylcytosine | cytosol | 2.1.1.37 | - | -
Methionine oxidation (spontaneous) | Hydrogen peroxide + L-Methionine => H2O + L-Methionine Sulfoxide | cytosol | - | none (spontaneous) | -
L-methionine-S-oxide reductase | L-Methionine Sulfoxide + Reduced thioredoxin => H2O + L-Methionine + Oxidized thioredoxin | cytosol | 1.8.4.14 | WP_007008964.1 | -
Methionine oxidation 2 (spontaneous) | Hydrogen peroxide + L-Methionine => H2O + L-methionine-R-sulfoxide | cytosol | - | none (spontaneous) | -
L-methionine-R-sulfoxide reductase | L-methionine-R-sulfoxide + Reduced thioredoxin => H2O + L-Methionine + Oxidized thioredoxin | cytosol | 1.8.4.14 | WP_025030012.1 or (WP_007009092.1 and WP_025030012.1) or (WP_025029178.1 and WP_025030012.1) | -
Homoserine O-succinyltransferase | L-Homoserine + Succinyl-CoA => CoA + O-Succinyl-L-homoserine | cytosol | 2.3.1.46 | WP_025029198.1 | -
O-succinylhomoserine lyase (L-cysteine) | L-Cysteine + O-Succinyl-L-homoserine => L-Cystathionine + H+ + Succinate | cytosol | 2.5.1.48 | WP_025031383.1 or (WP_025029927.1 and WP_025031383.1) | -
Cystathionine g lyase | L-Cystathionine + H2O => 2-Oxobutanoate + L-Cysteine + Ammonium | cytosol | 4.4.1.1 | WP_025031383.1 | -
Cystathionine b-lyase | L-Cystathionine + H2O => L-Homocysteine + Ammonium + Pyruvate | cytosol | 4.4.1.8 | WP_025030806.1 or WP_025031383.1 | -
O-succinylhomoserine lyase (H2S) | Hydrogen sulfide + O-Succinyl-L-homoserine => H+ + L-Homocysteine + Succinate | cytosol | 2.5.1.48 | WP_025031383.1 | -
O succinylhomoserine lyase  elimination   reversible | H2O + O-Succinyl-L-homoserine => 2-Oxobutanoate + H+ + Ammonium + Succinate | cytosol | 4.2.99.9 | WP_025031383.1 or (WP_025029927.1 and WP_025031383.1) | -

Genes: WP_007009098.1, WP_025031383.1, WP_025030806.1, WP_025029198.1, WP_007010176.1, WP_025031231.1, WP_007008964.1, WP_025030012.1, WP_007009092.1, WP_025029178.1, WP_025029927.1